Organism: Lutibacter oceani. Proteins placed by automatic annotation (unreviewed entries).

Sub-pathway: UDP from UMP (UMPK route)
Step 1 of 1: UMP kinase (EC 2.7.4.22). Genes: pyrH (BX611_0500, A0A3D9S2X6)
  UMP + ATP = UDP + ADP [RHEA:24400]

Sub-pathway: CTP from UDP
Step 2 of 2: CTP synthase (glutamine hydrolyzing) (EC 6.3.4.2). Genes: pyrG (BX611_2634, A0A3D9RJN2)
  UTP + L-glutamine + ATP + H2O = CTP + L-glutamate + ADP + phosphate + 2 H(+) [RHEA:26426]
  UTP + NH4(+) + ATP = CTP + ADP + phosphate + 2 H(+) [RHEA:16597]
  L-glutamine + H2O = L-glutamate + NH4(+) [RHEA:15889]

Pathway: CTP biosynthesis via de novo pathway (pyrimidine metabolism) in Lutibacter oceani.
